Phytohormone action > brassinosteroid > biosynthesis > 3-epi-6-deoxocathasterone 23-monooxygenase
Davidia involucrata, MapMan bin assignment (PLAZA 5.0)

Identifier: 11.3.1.4
Parent bin: Phytohormone action > brassinosteroid > biosynthesis

Genes assigned to this bin (4):
Dinv33574 Dinv37920 Dinv30386 Dinv40036
